Organism: Arabidopsis thaliana
Source: MapMan bin assignment (MapMan store resource 532)

GTP-cyclohydrolase (1):
AT3G07270

Nudix-type hydrolase (1):
NUDX1

Dihydroneopterin aldolase (3):
FOLB1 FOLB2 FOLB3

MapMan bin: Coenzyme metabolism > tetrahydrofolate metabolism > pterin biosynthesis
Identifier: 7.5.2
Parent bin: Coenzyme metabolism > tetrahydrofolate metabolism
Child terms with annotated genes: Coenzyme metabolism > tetrahydrofolate metabolism > pterin biosynthesis > GTP-cyclohydrolase (GCH1) (1); Coenzyme metabolism > tetrahydrofolate metabolism > pterin biosynthesis > Nudix-type hydrolase (1); Coenzyme metabolism > tetrahydrofolate metabolism > pterin biosynthesis > dihydroneopterin aldolase (3)
